Organism: Helianthus annuus
Source: MapMan bin assignment (PLAZA 5.0)

Genes assigned to this bin (3):
- HanXRQChr17g0534371
- HanXRQChr17g0558611
- HanXRQChr17g0558061

MapMan bin: Carbohydrate metabolism > sorbitol metabolism > aldose 6-phosphate reductase
Identifier: 3.5.1
Parent bin: Carbohydrate metabolism > sorbitol metabolism
